Organism: Anaerobacillus isosaccharinicus NB2006, genome GCF_001866075.3 (Bacilli); 18 of 23 orthologous groups of one pathway present.

- AroGA, 3-deoxy-D-arabino-heptulosonate 7-phosphate (DAHP) synthase (COG2876; EC 2.5.1.54): AWH56_RS13980 (WP_071317298.1, 358 aa)
  D-erythrose 4-phosphate + phosphoenolpyruvate + H2O = 7-phospho-2-dehydro-3-deoxy-D-arabino-heptonate + phosphate
- AroB, 3-dehydroquinate synthetase (COG0337; EC 4.2.3.4): AWH56_RS24875 (WP_071319395.1, 361 aa)
  7-phospho-2-dehydro-3-deoxy-D-arabino-heptonate = 3-dehydroquinate + phosphate
- AroQ, 3-dehydroquinate dehydratase (COG0757; EC 4.2.1.10): AWH56_RS26175 (WP_071315473.1, 145 aa)
  3-dehydroquinate = 3-dehydroshikimate + H2O
- AroE, Shikimate 5-dehydrogenase (COG0169; EC 1.1.1.25): AWH56_RS00535 (WP_071317419.1, 282 aa)
  shikimate + NADP(+) = 3-dehydroshikimate + NADPH + H(+)
- AroK, Shikimate kinase (COG0703; EC 2.7.1.71): AWH56_RS26255 (WP_274598791.1, 167 aa)
  shikimate + ATP = 3-phosphoshikimate + ADP + H(+)
- AroA, 5-enolpyruvylshikimate-3-phosphate synthase (COG0128; EC 2.5.1.19): AWH56_RS24825 (WP_071319385.1, 427 aa)
  3-phosphoshikimate + phosphoenolpyruvate = 5-O-(1-carboxyvinyl)-3-phosphoshikimate + phosphate
- AroC, Chorismate synthase (COG0082; EC 4.2.3.5): AWH56_RS24880 (WP_071319396.1, 391 aa)
  5-O-(1-carboxyvinyl)-3-phosphoshikimate = chorismate + phosphate
- PheA, Chorismate mutase (COG1605; EC 5.4.99.5): AWH56_RS13980 (WP_071317298.1, 358 aa)
  chorismate = prephenate
- AroH, Chorismate mutase AroH (COG4401; EC 5.4.99.5): AWH56_RS24870 (WP_071319394.1, 127 aa)
  chorismate = prephenate
- PheA2, Prephenate dehydratase (COG0077; EC 4.2.1.51): AWH56_RS01155 (WP_238937938.1, 295 aa)
  prephenate + H(+) = 3-phenylpyruvate + CO2 + H2O
- TyrA, Prephenate dehydrogenase (COG0287; EC 1.3.1.12): AWH56_RS24830 (WP_071319386.1, 368 aa)
  prephenate + NAD(+) = 3-(4-hydroxyphenyl)pyruvate + CO2 + NADH
- TrpE, Anthranilate/para-aminobenzoate synthases component I (COG0147): AWH56_RS07690 (WP_274598842.1, 472 aa), AWH56_RS24865 (WP_071319393.1, 507 aa)
- PabA, Anthranilate/para-aminobenzoate synthase component II (glutamine amidotransferase) (COG0512): AWH56_RS07695 (WP_182080341.1, 190 aa)
- TrpD, Anthranilate phosphoribosyltransferase glycosyltransferase domain (COG0547; EC 2.4.2.18): AWH56_RS24860 (WP_071319392.1, 340 aa)
  N-(5-phospho-beta-D-ribosyl)anthranilate + diphosphate = 5-phospho-alpha-D-ribose 1-diphosphate + anthranilate
- TrpF, Phosphoribosylanthranilate isomerase (COG0135; EC 5.3.1.24): AWH56_RS24850 (WP_071319390.1, 210 aa)
  N-(5-phospho-beta-D-ribosyl)anthranilate = 1-(2-carboxyphenylamino)-1-deoxy-D-ribulose 5-phosphate
- TrpC, Indole-3-glycerol phosphate synthase (COG0134; EC 4.1.1.48): AWH56_RS24855 (WP_071319391.1, 256 aa)
  1-(2-carboxyphenylamino)-1-deoxy-D-ribulose 5-phosphate + H(+) = (1S,2R)-1-C-(indol-3-yl)glycerol 3-phosphate + CO2 + H2O
- TrpA, Tryptophan synthase alpha chain (COG0159; EC 4.2.1.20): AWH56_RS24840 (WP_071319388.1, 267 aa)
  (1S,2R)-1-C-(indol-3-yl)glycerol 3-phosphate + L-serine = D-glyceraldehyde 3-phosphate + L-tryptophan + H2O
- TrpB, Tryptophan synthase beta chain (COG0133; EC 4.2.1.20): AWH56_RS24845 (WP_071319389.1, 399 aa), AWH56_RS25575 (WP_071318424.1, 390 aa)
  (1S,2R)-1-C-(indol-3-yl)glycerol 3-phosphate + L-serine = D-glyceraldehyde 3-phosphate + L-tryptophan + H2O
Not found in this genome: AroG1 (COG0722), AroG2 (COG3200), AroD (COG0710), AroK2 (COG1685), TrpB2 (COG1350)

Pathway or system: Aromatic amino acid biosynthesis.
